Thiamine biosynthesis in Polymorphum gilvum SL003B-26A1

Genome GCF_000192745.1 (Alphaproteobacteria); 4 of 11 orthologous groups present.

- ThiD, Hydroxymethylpyrimidine/phosphomethylpyrimidine kinase (COG0351; EC 2.7.1.49;EC 2.7.4.7): SL003B_RS07475 (WP_013652224.1, 270 aa)
  4-amino-5-hydroxymethyl-2-methylpyrimidine + ATP = 4-amino-2-methyl-5-(phosphooxymethyl)pyrimidine + ADP + H(+); 4-amino-2-methyl-5-(phosphooxymethyl)pyrimidine + ATP = 4-amino-2-methyl-5-(diphosphooxymethyl)pyrimidine + ADP
- ThiE, Thiamine monophosphate synthase (COG0352; EC 2.5.1.3): SL003B_RS04570 (WP_041375838.1, 213 aa), SL003B_RS09180 (WP_013652558.1, 201 aa)
  (1) 2-[(2R,5Z)-2-carboxy-4-methylthiazol-5(2H)-ylidene]ethyl phosphate + 4-amino-2-methyl-5-(diphosphooxymethyl)pyrimidine + 2 H(+) = thiamine phosphate + CO2 + diphosphate. (2) 2-(2-carboxy-4-methylthiazol-5-yl)ethyl phosphate + 4-amino-2-methyl-5-(diphosphooxymethyl)pyrimidine + 2 H(+) = thiamine phosphate + CO2 + diphosphate. (3) 4-methyl-5-(2-phosphooxyethyl)-thiazole + 4-amino-2-methyl-5-(diphosphooxymethyl)pyrimidine + H(+) = thiamine phosphate + diphosphate
- ThiL, Thiamine monophosphate kinase (COG0611; EC 2.7.4.16): SL003B_RS09725 (WP_013652666.1, 332 aa)
  thiamine phosphate + ATP = thiamine diphosphate + ADP
- ThiM, Hydroxyethylthiazole kinase (COG2145; EC 2.7.1.50): SL003B_RS07470 (WP_013652223.1, 252 aa)
  5-(2-hydroxyethyl)-4-methylthiazole + ATP = 4-methyl-5-(2-phosphooxyethyl)-thiazole + ADP + H(+)
Not found in this genome: ThiC (COG0422), ThiS (COG2104), ThiI (COG0301), ThiG (COG2022), ThiH (COG1060), ThiN (COG1564), ThiR (COG1992)
